Organism: Roseateles depolymerans. Proteins placed by automatic annotation (unreviewed entries).

Sub-pathway: 2-hydroxy-3-oxobutyl phosphate from D-ribulose 5-phosphate
Step 1 of 1: 3,4-dihydroxy-2-butanone-4-phosphate synthase (EC 4.1.99.12). Genes: ribB (RD2015_2358, A0A0U3MDW0)
  D-ribulose 5-phosphate = (2S)-2-hydroxy-3-oxobutyl phosphate + formate + H(+) [RHEA:18457]

Sub-pathway: 5-amino-6-(D-ribitylamino)uracil from GTP
Step 1 of 4: GTP cyclohydrolase II (EC 3.5.4.25). Genes: ribA (RD2015_4728, A0A0U3LCQ0)
  GTP + 4 H2O = 2,5-diamino-6-hydroxy-4-(5-phosphoribosylamino)-pyrimidine + formate + 2 phosphate + 3 H(+) [RHEA:23704]
Step 2 of 4: diaminohydroxyphosphoribosylaminopyrimidine deaminase (EC 3.5.4.26); 5-amino-6-(5-phosphoribosylamino)uracil reductase (EC 1.1.1.193). Genes: RD2015_2359 (A0A0U3L6E2)
  2,5-diamino-6-hydroxy-4-(5-phosphoribosylamino)-pyrimidine + H2O + H(+) = 5-amino-6-(5-phospho-D-ribosylamino)uracil + NH4(+) [RHEA:21868]
  5-amino-6-(5-phospho-D-ribitylamino)uracil + NADP(+) = 5-amino-6-(5-phospho-D-ribosylamino)uracil + NADPH + H(+) [RHEA:17845]

Sub-pathway: riboflavin from 2-hydroxy-3-oxobutyl phosphate and 5-amino-6-(D-ribitylamino)uracil
Step 1 of 2: 6,7-dimethyl-8-ribityllumazine synthase (EC 2.5.1.78). Genes: ribH (RD2015_3332, A0A0U3L902), ribH (RD2015_2357, A0A0U3MH40)
  (2S)-2-hydroxy-3-oxobutyl phosphate + 5-amino-6-(D-ribitylamino)uracil = 6,7-dimethyl-8-(1-D-ribityl)lumazine + phosphate + 2 H2O + H(+) [RHEA:26152]

Pathway: riboflavin biosynthesis (cofactor biosynthesis) in Roseateles depolymerans.
